Organism: Rotaria magnacalcarata. Proteins placed by automatic annotation (unreviewed entries).

Sub-pathway: 5,6,7,8-tetrahydrofolate from 7,8-dihydrofolate
Step 1 of 1: dihydrofolate reductase (EC 1.5.1.3). Genes: OVN521_LOCUS5243 (A0A815CET9)
  (6S)-5,6,7,8-tetrahydrofolate + NADP(+) = 7,8-dihydrofolate + NADPH + H(+) [RHEA:15009]

Pathway: tetrahydrofolate biosynthesis (cofactor biosynthesis) in Rotaria magnacalcarata.
